MapMan bin: Cell wall organisation > cutin and suberin > export > cuticular lipid transfer accessory factor (LTPG)
Species: Quercus lobata
Database: MapMan bin assignment (PLAZA 5.0)
Identifier: 21.9.4.4
Parent bin: Cell wall organisation > cutin and suberin > export

Genes assigned to this bin (1):
- LTPG1 (glycosylphosphatidylinositol-anchored lipid protein transfer 1)
